Pentose phosphate pathway - Corynebacterium massiliense
KEGG pathway cmas00030
Organism: Corynebacterium massiliense (Prokaryotes > Bacteria > Actinomycetota > Corynebacterium)
Projected from a reference pathway through KEGG orthologs, so not all of it need apply to this organism.
Class: Metabolism > Carbohydrate metabolism

[Pentose phosphate pathway, oxidative phase, glucose-6P => ribulose-5P (module M00006, complete in this genome)]
Step 1: beta-D-Glucose 6-phosphate => D-Glucono-1,5-lactone 6-phosphate. beta-D-Glucose 6-phosphate + NADP+ <=> D-Glucono-1,5-lactone 6-phosphate + NADPH + H+ (R02736, EC 1.1.1.363, 1.1.1.49). Catalysed by glucose-6-phosphate 1-dehydrogenase: zwf (CMASS_05595). Alternatively: beta-D-Glucose 6-phosphate + NAD+ <=> D-Glucono-1,5-lactone 6-phosphate + NADH + H+ (R10907, EC 1.1.1.363). Catalysed by glucose-6-phosphate 1-dehydrogenase: zwf.
Step 2: D-Glucono-1,5-lactone 6-phosphate => 6-Phospho-D-gluconate. D-Glucono-1,5-lactone 6-phosphate + H2O <=> 6-Phospho-D-gluconate (R02035, EC 3.1.1.31). Catalysed by 6-phosphogluconolactonase: pgl (CMASS_05605).
Step 3: 6-Phospho-D-gluconate => D-Ribulose 5-phosphate. 6-Phospho-D-gluconate + NADP+ <=> D-Ribulose 5-phosphate + CO2 + NADPH + H+ (R01528, EC 1.1.1.44). Catalysed by 6-phosphogluconate dehydrogenase: gndA (CMASS_05225). Alternatively: 6-Phospho-D-gluconate + NAD+ <=> D-Ribulose 5-phosphate + CO2 + NADH + H+ (R10221, EC 1.1.1.343). Catalysed by 6-phosphogluconate dehydrogenase: gndA.

[Pentose phosphate pathway (Pentose phosphate cycle) (module M00004, partly present)]
Step 1: beta-D-Glucose 6-phosphate => D-Glucono-1,5-lactone 6-phosphate. Reaction R02736 (zwf), as in step 1 of module M00006. Alternatively: Reaction R10907 (zwf), as in step 1 of module M00006.
Step 2: D-Glucono-1,5-lactone 6-phosphate => 6-Phospho-D-gluconate. Reaction R02035 (pgl), as in step 2 of module M00006.
Step 3: 6-Phospho-D-gluconate => D-Ribulose 5-phosphate. Reaction R01528 (gndA), as in step 3 of module M00006. Alternatively: Reaction R10221 (gndA), as in step 3 of module M00006.
Step 4: D-Ribulose 5-phosphate <=> D-Xylulose 5-phosphate. Reaction R01529. No gene is listed for this step.
Step 5: From the product of step 3: D-Ribulose 5-phosphate <=> D-Ribose 5-phosphate. D-Ribose 5-phosphate <=> D-Ribulose 5-phosphate (R01056, EC 5.3.1.6). Catalysed by ribose 5-phosphate isomerase B: rpiB (CMASS_08025).
Step 6: D-Ribose 5-phosphate + D-Xylulose 5-phosphate <=> Sedoheptulose 7-phosphate + D-Glyceraldehyde 3-phosphate. Sedoheptulose 7-phosphate + D-Glyceraldehyde 3-phosphate <=> D-Ribose 5-phosphate + D-Xylulose 5-phosphate (R01641, EC 2.2.1.1). Catalysed by transketolase: tkt (CMASS_05585).
Step 7: Sedoheptulose 7-phosphate + D-Glyceraldehyde 3-phosphate <=> D-Erythrose 4-phosphate + D-Fructose 6-phosphate (R08575, EC 2.2.1.2). Catalysed by transaldolase: tal (CMASS_05590).
Step 8: D-Erythrose 4-phosphate + D-Xylulose 5-phosphate <=> D-Fructose 6-phosphate + D-Glyceraldehyde 3-phosphate. D-Fructose 6-phosphate + D-Glyceraldehyde 3-phosphate <=> D-Erythrose 4-phosphate + D-Xylulose 5-phosphate (R01067, EC 2.2.1.1). Catalysed by transketolase: tkt.
Step 9: D-Fructose 6-phosphate <=> alpha-D-Glucose 6-phosphate. alpha-D-Glucose 6-phosphate <=> D-Fructose 6-phosphate (R13199, EC 5.3.1.9). Catalysed by glucose-6-phosphate isomerase: pgi (CMASS_03210).
Step 10: alpha-D-Glucose 6-phosphate <=> beta-D-Glucose 6-phosphate (R02739, EC 5.3.1.9). Catalysed by glucose-6-phosphate isomerase: pgi.

[Formaldehyde assimilation, ribulose monophosphate pathway (module M00345, partly present)]
Step 1: D-Ribulose 5-phosphate + Formaldehyde <=> D-arabino-Hex-3-ulose 6-phosphate. Reaction R05338. No gene is listed for this step.
Step 2: D-arabino-Hex-3-ulose 6-phosphate <=> D-Fructose 6-phosphate. Reaction R05339. No gene is listed for this step.
Step 3: D-Fructose 6-phosphate => D-Fructose 1,6-bisphosphate. ATP + D-Fructose 6-phosphate <=> ADP + D-Fructose 1,6-bisphosphate (R00756, EC 2.7.1.11). Catalysed by ATP-dependent phosphofructokinase / diphosphate-dependent phosphofructokinase: pfkA (CMASS_04595).
Step 4: D-Fructose 1,6-bisphosphate <=> D-Glyceraldehyde 3-phosphate. D-Fructose 1,6-bisphosphate <=> Glycerone phosphate + D-Glyceraldehyde 3-phosphate (R01068, EC 4.1.2.13). Catalysed by fructose-bisphosphate aldolase, class II: fba (CMASS_09365).

[Further reactions]
- D-Ribose 5-phosphate <=> 5-Phospho-alpha-D-ribose 1-diphosphate. ATP + D-Ribose 5-phosphate <=> AMP + 5-Phospho-alpha-D-ribose 1-diphosphate (R01049, EC 2.7.6.1). Catalysed by ribose-phosphate pyrophosphokinase: prs (CMASS_03610).
- D-Fructose 6-phosphate <=> D-Fructose 1,6-bisphosphate. Diphosphate + D-Fructose 6-phosphate <=> Orthophosphate + D-Fructose 1,6-bisphosphate (R00764, EC 2.7.1.90). Catalysed by ATP-dependent phosphofructokinase / diphosphate-dependent phosphofructokinase: pfkA.
- D-Fructose 1,6-bisphosphate => D-Fructose 6-phosphate. D-Fructose 1,6-bisphosphate + H2O <=> D-Fructose 6-phosphate + Orthophosphate (R00762, EC 3.1.3.11). Catalysed by fructose-1,6-bisphosphatase II: glpX (CMASS_03810).
- alpha-D-Glucose 6-phosphate <=> beta-D-Fructose 6-phosphate (R02740, EC 5.3.1.9). Catalysed by glucose-6-phosphate isomerase: pgi.
- D-Gluconic acid => 6-Phospho-D-gluconate. ATP + D-Gluconic acid <=> ADP + 6-Phospho-D-gluconate (R01737, EC 2.7.1.12). Catalysed by gluconokinase: gntK (CMASS_08285).
- D-Ribose <=> D-Ribose 5-phosphate. ATP + D-Ribose <=> ADP + D-Ribose 5-phosphate (R01051, EC 2.7.1.15). Catalysed by ribokinase: rbsK (CMASS_02435).
- 2-Deoxy-D-ribose 5-phosphate <=> D-Glyceraldehyde 3-phosphate. 2-Deoxy-D-ribose 5-phosphate <=> D-Glyceraldehyde 3-phosphate + Acetaldehyde (R01066, EC 4.1.2.4). Catalysed by deoxyribose-phosphate aldolase: deoC (CMASS_00865).
- Deoxyribose <=> 2-Deoxy-D-ribose 5-phosphate. 2-Deoxy-D-ribose 5-phosphate + ADP <=> Deoxyribose + ATP (R02750, EC 2.7.1.15). Catalysed by ribokinase: rbsK.

[Modules complete in this genome]
- PRPP biosynthesis, ribose-5P => PRPP (M00005)
- Pentose phosphate pathway, oxidative phase, glucose-6P => ribulose-5P (M00006)
